Protoporphyrin-IX biosynthesis in Blastomyces parvus

Class: Porphyrin-containing compound metabolism. Proteins placed by automatic annotation (unreviewed entries).

Sub-pathway: 5-aminolevulinate from glycine
Step 1 of 1: 5-aminolevulinate synthase (EC 2.3.1.37). Genes: GX51_02539 (A0A2B7XBK5)
  succinyl-CoA + glycine + H(+) = 5-aminolevulinate + CO2 + CoA [RHEA:12921]

Sub-pathway: coproporphyrinogen-III from 5-aminolevulinate
Step 1 of 4: porphobilinogen synthase (EC 4.2.1.24). Genes: GX51_03816 (A0A2B7X580)
  2 5-aminolevulinate = porphobilinogen + 2 H2O + H(+) [RHEA:24064]
Step 2 of 4: hydroxymethylbilane synthase (EC 2.5.1.61). Genes: GX51_05895 (A0A2B7WUV9)
  4 porphobilinogen + H2O = hydroxymethylbilane + 4 NH4(+) [RHEA:13185]
Step 4 of 4: uroporphyrinogen decarboxylase (EC 4.1.1.37). Genes: GX51_02144 (A0A2B7XDA6)
  uroporphyrinogen III + 4 H(+) = coproporphyrinogen III + 4 CO2 [RHEA:19865]
  uroporphyrinogen I + 4 H(+) = coproporphyrinogen I + 4 CO2 [RHEA:31239]

Sub-pathway: protoporphyrin-IX from protoporphyrinogen-IX
Step 1 of 1: protoporphyrinogen oxidase (EC 1.3.3.4). Genes: GX51_06846 (A0A2B7WP91)
  protoporphyrinogen IX + 3 O2 = protoporphyrin IX + 3 H2O2 [RHEA:25576]

Not placed at a step:
Other members. Genes: GX51_08194 (A0A2B7WG24), GX51_08152 (A0A2B7WGS2)
